# Vesicle trafficking > post-Golgi trafficking > clathrin coated vesicle (CCV) machinery > AP-2 cargo adaptor complex > small subunit sigma (AP2S)

Organism: Chlamydomonas reinhardtii
Source: MapMan bin assignment (PLAZA 5.0)

Genes assigned to this bin (1):
- CHLRE_07g324600v5 (uncharacterized protein)

Identifier: 22.3.1.3.4
Parent bin: Vesicle trafficking > post-Golgi trafficking > clathrin coated vesicle (CCV) machinery > AP-2 cargo adaptor complex
